Pathway: Polycomb repressive complex - Naumovozyma dairenensis
KEGG pathway ndi03083
Organism: Naumovozyma dairenensis (Eukaryotes > Fungi > Ascomycetes > Saccharomycetes)
The steps and any description are KEGG's general ones. This genome's genes are matched to them by orthology.
Class: Genetic Information Processing > Chromosome

## Genes
  NDAI0C05510 (NDAI_0C05510): hypothetical protein [K10752]
  NDAI0K02900 (NDAI_0K02900): hypothetical protein [K10752]
  NDAI0A05490 (NDAI_0A05490): hypothetical protein [K06689; EC 2.3.2.23]
  [EC:2.3.2.23]
  NDAI0C04420 (NDAI_0C04420): hypothetical protein [K03094]
  NDAI0I02530 (NDAI_0I02530): hypothetical protein [K11838; EC 3.4.19.12]
  NDAI0D03620 (NDAI_0D03620): hypothetical protein [K03115]
  NDAI0F00760 (NDAI_0F00760): hypothetical protein [K03115]
  NDAI0F01240 (NDAI_0F01240): hypothetical protein [K11805]
  NDAI0C04490 (NDAI_0C04490): hypothetical protein [K14827]
  NDAI0C05770 (NDAI_0C05770): hypothetical protein [K14963]
  NDAI0G03740 (NDAI_0G03740): hypothetical protein [K06067; EC 3.5.1.98]
